Steroid degradation - Erythrobacter litoralis DSM 8509
KEGG pathway elq00984
Organism: Erythrobacter litoralis DSM 8509 (Prokaryotes > Bacteria > Alphaproteobacteria > Erythrobacter)
Derived from the reference map by orthology, which does not show that the pathway is active here.
Class: Metabolism > Xenobiotics biodegradation and metabolism

Reactions
* 3-[(3aS,4S,5R,7aS)-5-Hydroxy-7a-methyl-1-oxooctahydro-1H-inden-4-yl]-3-oxopropanoyl-CoA => Acetyl-CoA + (3aS,4S,5R,7aS)-5-Hydroxy-7a-methyl-1-oxooctahydro-1H-indene-4-carboxyl-CoA. 3-[(3aS,4S,5R,7aS)-5-Hydroxy-7a-methyl-1-oxooctahydro-1H-inden-4-yl]-3-oxopropanoyl-CoA + CoA <=> (3aS,4S,5R,7aS)-5-Hydroxy-7a-methyl-1-oxooctahydro-1H-indene-4-carboxyl-CoA + Acetyl-CoA (R13479, EC 2.3.1.16). Catalysed by acetyl-CoA acyltransferase: Ga0102493_11259, Ga0102493_11774.
* 9-Carboxy-6-methyl-3,7-dioxononanoyl-CoA => Acetyl-CoA + 7-Carboxy-4-methyl-5-oxoheptanoyl-CoA. 9-Carboxy-6-methyl-3,7-dioxononanoyl-CoA + CoA <=> 7-Carboxy-4-methyl-5-oxoheptanoyl-CoA + Acetyl-CoA (R13483, EC 2.3.1.16). Catalysed by acetyl-CoA acyltransferase: Ga0102493_11259, Ga0102493_11774.
* Delta4-Dafachronic acid => (25S)-3-Oxocholest-4-en-26-oyl-CoA. ATP + Delta4-Dafachronic acid + CoA <=> AMP + Diphosphate + (25S)-3-Oxocholest-4-en-26-oyl-CoA (R10770, EC 6.2.1.42). Catalysed by 3-oxocholest-4-en-26-oate---CoA ligase: Ga0102493_111071.
* (25R)-3-Oxocholest-4-en-26-oate => (25R)-3-Oxocholest-4-en-26-oyl-CoA. (25R)-3-Oxocholest-4-en-26-oate + ATP + CoA <=> (25R)-3-Oxocholest-4-en-26-oyl-CoA + AMP + Diphosphate (R13461, EC 6.2.1.42). Catalysed by 3-oxocholest-4-en-26-oate---CoA ligase: Ga0102493_111071.
* (25R)-3-Oxocholest-4-en-26-oyl-CoA <=> (25S)-3-Oxocholest-4-en-26-oyl-CoA (R13462, EC 5.1.99.4). Catalysed by alpha-methylacyl-CoA racemase: Ga0102493_111404.
* Testosterone => Androstenedione. Testosterone + NAD+ <=> Androstenedione + NADH + H+ (R01836, EC 1.1.1.51). Catalysed by 3(or 17)beta-hydroxysteroid dehydrogenase: Ga0102493_111118.
* Testosterone => Androstenedione. Testosterone + NADP+ <=> Androstenedione + NADPH + H+ (R01838, EC 1.1.1.51). Catalysed by 3(or 17)beta-hydroxysteroid dehydrogenase: Ga0102493_111118.
* Epiandrosterone => 5alpha-Androstane-3,17-dione. Epiandrosterone + NAD+ <=> 5alpha-Androstane-3,17-dione + NADH + H+ (R09956, EC 1.1.1.51). Catalysed by 3(or 17)beta-hydroxysteroid dehydrogenase: Ga0102493_111118.
* Dehydroepiandrosterone => 5-Androstene-3,17-dione. Dehydroepiandrosterone + NAD+ <=> 5-Androstene-3,17-dione + NADH + H+ (R09957, EC 1.1.1.51). Catalysed by 3(or 17)beta-hydroxysteroid dehydrogenase: Ga0102493_111118.
* 3,24-Dioxocholest-4-en-26-oyl-CoA => Propanoyl-CoA + 3-Oxochol-4-en-24-oyl-CoA. 3,24-Dioxocholest-4-en-26-oyl-CoA + CoA <=> 3-Oxochol-4-en-24-oyl-CoA + Propanoyl-CoA (R13467, EC 2.3.1.16). Catalysed by acetyl-CoA acyltransferase: Ga0102493_11259, Ga0102493_11774.
* 3,22-Dioxochol-4-en-24-oyl-CoA => Acetyl-CoA + 3-Oxopregnene-20-carboxyl-CoA. 3,22-Dioxochol-4-en-24-oyl-CoA + CoA <=> 3-Oxopregnene-20-carboxyl-CoA + Acetyl-CoA (R13471, EC 2.3.1.16). Catalysed by acetyl-CoA acyltransferase: Ga0102493_11259, Ga0102493_11774.
